Fatty Acid Metabolism in Shewanella pealeana ATCC 700345
Subsystem of EMBL GEMs Shewanella pealeana ATCC 700345, a genome-scale metabolic model of Shewanella pealeana ATCC 700345. It holds 5 reactions and 5 genes.
The model file names no subsystems; reactions are grouped by the subsystem or pathway that their identifiers have in BiGG, VMH, KEGG or MetaCyc, so a group may be only a fragment of its pathway.

- H+ + NADPH + O2 + Palmitoyl-CoA (n-C16:0CoA) → 2 H2O + Hexadecenoyl-CoA (n-C16:1CoA) + NADP+ in the cytosol. Palmitoyl CoA desaturase  n C160CoA   n C161CoA (EC 1.14.19.1), encoded by WP_041410755.1.
- H+ + NADPH + O2 + Stearoyl-CoA (n-C18:0CoA) → 2 H2O + NADP+ + Octadecenoyl-CoA (n-C18:1CoA) in the cytosol. Stearoyl CoA desaturase  n C180CoA   n C181CoA (EC 1.14.19.1), encoded by WP_041410755.1.
- ATP + 7 CoA + 6 FAD + 6 H2O + 6 NAD+ + Tetradecanoate (n-C14:0) → 7 Acetyl-CoA + AMP + 6 FADH2 + 6 H+ + 6 NADH + Diphosphate in the cytosol. Fatty acid oxidation (tetradecanoate), encoded by WP_012153294.1 and WP_012153295.1 and WP_012155627.1 and WP_012155680.1.
- ATP + 8 CoA + 7 FAD + 7 H2O + Hexadecanoate (n-C16:0) + 7 NAD+ → 8 Acetyl-CoA + AMP + 7 FADH2 + 7 H+ + 7 NADH + Diphosphate in the cytosol. Fatty acid oxidation (n-C16:0), encoded by WP_012153294.1 and WP_012153295.1 and WP_012155627.1 and WP_012155680.1.
- ATP + 9 CoA + 8 FAD + 8 H2O + 8 NAD+ + Octadecanoate (n-C18:0) → 9 Acetyl-CoA + AMP + 8 FADH2 + 8 H+ + 8 NADH + Diphosphate in the cytosol. Fatty acid oxidation (octadecanoate), encoded by WP_012153294.1 and WP_012153295.1 and WP_012155627.1 and WP_012155680.1.

Genes: WP_041410755.1, WP_012153294.1, WP_012153295.1, WP_012155627.1, WP_012155680.1